Amino acid metabolism > biosynthesis > serine family > glycine
Citrus clementina, MapMan bin assignment (PLAZA 5.0)

Identifier: 4.1.4.3
Parent bin: Amino acid metabolism > biosynthesis > serine family
Child terms with annotated genes: Amino acid metabolism > biosynthesis > serine family > glycine > serine hydroxymethyltransferase (SHM) (2)

Amino acid metabolism > biosynthesis > serine family > glycine > serine hydroxymethyltransferase (SHM) (2):
LOC18031223 LOC18042965
